EMBL GEMs Methylococcus capsulatus str Bath: Carbohydrates and related molecules
Organism: Methylococcus capsulatus str Bath
4 reactions and 2 genes.
The model file names no subsystems; reactions are grouped by the subsystem or pathway that their identifiers have in BiGG, VMH, KEGG or MetaCyc, so a group may be only a fragment of its pathway.

1. Glyoxalate carboligase (GLXCBL), EC 4.1.1.47
   2 Glyoxylate + H+ → CO2 + 2 Hydroxy 3 oxopropanoate  (cytosol)

2. 2 hydroxy 3 oxopropionate reductase  NAD (HOXPRx), EC 1.1.1, 1.1.1.60
   (R)-Glycerate + Nicotinamide adenine dinucleotide ⇌ H+ + Nicotinamide adenine dinucleotide - reduced + 2 Hydroxy 3 oxopropanoate  (cytosol)
   Genes: WP_010961292.1

3. Methyl cis aconitase (MCA)
   2-Methylcitrate ⇌ Methylisocitrate  (cytosol)

4. Maltodextrin glucosidase  dextrin (MLTG6)
   2 H2O + Dextrin → 2 D-Glucose  (cytosol)
   Genes: WP_010960249.1

Genes: WP_010961292.1, WP_010960249.1